Organism: Limosilactobacillus ingluviei. Proteins placed by automatic annotation (unreviewed entries).

Sub-pathway: malonyl-CoA from acetyl-CoA
Step 1 of 1: biotin carboxylase (EC 6.3.4.14). Genes: IV41_GL000920 (A0A0R2GU97)
  N(6)-biotinyl-L-lysyl-[protein] + hydrogencarbonate + ATP = N(6)-carboxybiotinyl-L-lysyl-[protein] + ADP + phosphate + H(+) [RHEA:13501]
Step 1 of 1: acetyl-CoA carboxytransferase (EC 2.1.3.15). Genes: IV41_GL000918 (A0A0R2H1V3), accD (IV41_GL000919, A0A0R2H3D9)
  N(6)-carboxybiotinyl-L-lysyl-[protein] + acetyl-CoA = N(6)-biotinyl-L-lysyl-[protein] + malonyl-CoA [RHEA:54728]

Pathway: malonyl-CoA biosynthesis (lipid metabolism) in Limosilactobacillus ingluviei.
